5-phospho-alpha-D-ribose 1-diphosphate biosynthesis in Trueperella bernardiae

Class: Metabolic intermediate biosynthesis. Proteins placed by automatic annotation (unreviewed entries).

Sub-pathway: 5-phospho-alpha-D-ribose 1-diphosphate from D-ribose 5-phosphate (route I)
Step 1 of 1: ribose-phosphate diphosphokinase (EC 2.7.6.1). Genes: prs (AQZ59_01476, A0A0W1KJ58)
  D-ribose 5-phosphate + ATP = 5-phospho-alpha-D-ribose 1-diphosphate + AMP + H(+) [RHEA:15609]
